Notch signaling pathway - Lethenteron reissneri (Far Eastern brook lamprey)
KEGG pathway lrj04330
Organism: Lethenteron reissneri (Far Eastern brook lamprey) (Eukaryotes > Animals > other Vertebrates > Jawless fishes)
Genes are placed on KEGG's reference pathway by orthology. The organism may not use every step.
Class: Environmental Information Processing > Signal transduction

The Notch signaling pathway is an evolutionarily conserved, intercellular signaling mechanism essential for proper embryonic development in all metazoan organisms in the Animal kingdom. The Notch proteins (Notch1-Notch4 in vertebrates) are single-pass receptors that are activated by the Delta (or Delta-like) and Jagged/Serrate families of membrane-bound ligands. They are transported to the plasma membrane as cleaved, but otherwise intact polypeptides. Interaction with ligand leads to two additional proteolytic cleavages that liberate the Notch intracellular domain (NICD) from the plasma membrane. The NICD translocates to the nucleus, where it forms a complex with the DNA binding protein CSL, displacing a histone deacetylase (HDAc)-co-repressor (CoR) complex from CSL. Components of an activation complex, such as MAML1 and histone acetyltransferases (HATs), are recruited to the NICD-CSL complex, leading to the transcriptional activation of Notch target genes.

## Interactions and regulation (reference wiring, genes placed by orthology)
* Key: -> activation, -| inhibition, => induced expression, =| repressed expression, --- binding, -+- dissociation, ..> indirect effect, -/- lost interaction, ... state change.
* 133339065 [FNG]/133348015 [FNG]/133358695 [FNG] -> 133360143 [NOTCH1] (inhibition)
* 133360143 [NOTCH1] -> 133345774 [DTX] group (133345774 [DTX], 133346026 [DTX], 133346031 [DTX], 133346038 [DTX], 133346042 [DTX], 133348412 [DTX], 133348896 [DTX])
* 133346985 [DLL] -> 133360143 [NOTCH1]
* JAG1 group (JAG1, 133342443 [JAG1], 133352653 [JAG1], 133360721 [JAG1], 133362407 [JAG1], 133356206 [JAG2]) -> 133360143 [NOTCH1] (inhibition)
* 133340851 [ADAM17]/133340852 [ADAM17]/133349091 [ADAM17] -> 133360143 [NOTCH1]
* the complex of 133343811 [APH1] + 133346996 [PSEN2] + PSENEN + NCSTN -> 133360143 [NOTCH1]
* DVL3/133352306 [DVL] -| 133360143 [NOTCH1]

## Genes
* DVL3 (133351111): segment polarity protein dishevelled [K02353]
* 133352306: segment polarity protein dishevelled [K02353]
* 133360143: neurogenic locus notch homolog protein 1-like [K02599]
* CTBP1 (133343551): C-terminal-binding protein 1 [K04496; EC 1.1.1.428]
* CREBBP (133340547): CREB-binding protein isoform X1 [K04498; EC 2.3.1.48]
* 133346996: presenilin 2 [K04522; EC 3.4.23.-]
* 133339065: beta-1,3-N-acetylglucosaminyltransferase radical fringe-like [K05948; EC 2.4.1.222]
* 133348015: beta-1,3-N-acetylglucosaminyltransferase radical fringe-like [K05948; EC 2.4.1.222]
* 133358695: beta-1,3-N-acetylglucosaminyltransferase lunatic fringe-like isoform X1 [K05948; EC 2.4.1.222]
* 133346985: delta-like protein 1 [K06051]
* 133342443: protein jagged-1b-like isoform X1 [K06052]
* JAG1 (133347035): protein jagged-1 [K06052]
* 133352653: protein jagged-1a-like [K06052]
* 133360721: protein jagged-1-like isoform X1 [K06052]
* 133362407: protein jagged-1b-like [K06052]
* HES1 (133351148): hairy and enhancer of split 1 [K06054]
* 133352468: hairy and enhancer of split 1 [K06054]
* 133346913: protein hairy-like [K06055]
* 133345774: probable E3 ubiquitin-protein ligase DTX3 isoform X1 [K06058; EC 2.3.2.27]
* 133346026: E3 ubiquitin-protein ligase DTX3L-like isoform X1 [K06058; EC 2.3.2.27]
* 133346031: E3 ubiquitin-protein ligase DTX3L-like [K06058; EC 2.3.2.27]
* 133346038: probable E3 ubiquitin-protein ligase DTX3 [K06058; EC 2.3.2.27]
* 133346042: E3 ubiquitin-protein ligase DTX3L-like isoform X1 [K06058; EC 2.3.2.27]
* 133348412: E3 ubiquitin-protein ligase DTX1-like isoform X1 [K06058; EC 2.3.2.27]
* 133348896: E3 ubiquitin-protein ligase DTX1-like isoform X1 [K06058; EC 2.3.2.27]
* 133340851: disintegrin and metalloproteinase domain-containing protein 17-like [K06059; EC 3.4.24.86]
* 133340852: disintegrin and metalloproteinase domain-containing protein 17-like isoform X1 [K06059; EC 3.4.24.86]
* 133349091: disintegrin and metalloproteinase domain-containing protein 17-like isoform X1 [K06059; EC 3.4.24.86]
* KAT2B (133356491): histone acetyltransferase KAT2B isoform X1 [K06062; EC 2.3.1.48]
* SNW1 (133360927): SNW domain-containing protein 1 [K06063]
* 133348367: nuclear receptor co-repressor 2 [K06065]
* CIRSR (133349649): CBF1 interacting corepressor [K06066]
* 133344113: histone deacetylase 1 [K06067; EC 3.5.1.98]
* PSENEN (133342079): presenilin enhancer 2 [K06170]
* NCSTN (133358483): nicastrin [K06171]
* 133343811: gamma-secretase subunit Aph-1b-like isoform X1 [K06172]
* 133344082: hairy/enhancer-of-split related with YRPW motif protein 1-like [K09091]
* 133347900: hairy/enhancer-of-split related with YRPW motif protein 1-like [K09091]
* 133356206: jagged-2 [K21635]
* 133355782: ataxin-1 [K23616]
* NRARP (133341781): Notch-regulated ankyrin repeat-containing protein [K26480]
* 133354736: Notch-regulated ankyrin repeat-containing protein [K26480]
